# 27 > 3 > 1 > 3

Organism: Solanum tuberosum
Source: MapMan bin assignment (Mercator4 v7, UniTato)

Genes assigned to this bin (2):
- Soltu.DM.01G009280
- Soltu.DM.03G024700

Identifier: 27.3.1.3
Parent bin: 27 > 3 > 1
